Aromatic Compound degradation in Cephaloticoccus primus CAG34
Subsystem of EMBL GEMs Cephaloticoccus primus CAG34, a genome-scale metabolic model of Cephaloticoccus primus CAG34. It holds 5 reactions.
The model file names no subsystems; reactions are grouped by the subsystem or pathway that their identifiers have in BiGG, VMH, KEGG or MetaCyc, so a group may be only a fragment of its pathway.

reaction | equation | compartment | EC | gene rule | PMID
Benzylsuccinyl-CoA dehydrogenase | FADH2 + E-Phenylitaconyl-CoA => FAD + Benzylsuccinyl-CoA | cytosol | - | - | -
Benzylsuccinate CoA-transferase | Succinyl-CoA + Benzylsuccinate <=> Succinate + Benzylsuccinyl-CoA | cytosol | 2.8.3.15 | - | -
Benzylsuccinate synthase | Fumarate + Toluene <=> Benzylsuccinate | cytosol | 4.1.99.11 | - | -
Phenylitaconyl-CoA hydratase | H2O + E-Phenylitaconyl-CoA <=> (Hydroxymethylphenyl)succinyl-CoA | cytosol | 4.2.1.- | - | -
2-[hydroxy(phenyl)methyl]-succinyl-CoA dehydrogenase | NAD+ + (Hydroxymethylphenyl)succinyl-CoA <=> H+ + NADH + O-Succinylbenzoyl-CoA | cytosol | - | - | -